Solute transport > channels > mechanosensitive cation channel (MCA)
Spirodela polyrhiza, MapMan bin assignment (PLAZA 5.0)

Identifier: 24.3.6
Parent bin: Solute transport > channels

Genes assigned to this bin (4):
Spipo17G0028800, Spipo11G0041200, Spipo0G0150600, Spipo1G0068000
